A KEGG organism pathway
Organism: Shewanella violacea (Prokaryotes > Bacteria > other Gammaproteobacteria > Shewanella)
Genes are placed on KEGG's reference pathway by orthology. The organism may not use every step.

## Reactions
- 3-[(3aS,4S,5R,7aS)-5-Hydroxy-7a-methyl-1-oxooctahydro-1H-inden-4-yl]-3-oxopropanoyl-CoA => Acetyl-CoA + (3aS,4S,5R,7aS)-5-Hydroxy-7a-methyl-1-oxooctahydro-1H-indene-4-carboxyl-CoA. 3-[(3aS,4S,5R,7aS)-5-Hydroxy-7a-methyl-1-oxooctahydro-1H-inden-4-yl]-3-oxopropanoyl-CoA + CoA <=> (3aS,4S,5R,7aS)-5-Hydroxy-7a-methyl-1-oxooctahydro-1H-indene-4-carboxyl-CoA + Acetyl-CoA (R13479, EC 2.3.1.16). Catalysed by acetyl-CoA acyltransferase: fadA-1 (SVI_0051), fadA-2 (SVI_2906), fadA-3 (SVI_3131).
- 9-Carboxy-6-methyl-3,7-dioxononanoyl-CoA => Acetyl-CoA + 7-Carboxy-4-methyl-5-oxoheptanoyl-CoA. 9-Carboxy-6-methyl-3,7-dioxononanoyl-CoA + CoA <=> 7-Carboxy-4-methyl-5-oxoheptanoyl-CoA + Acetyl-CoA (R13483, EC 2.3.1.16). Catalysed by acetyl-CoA acyltransferase: fadA-1, fadA-2, fadA-3.
- 3,24-Dioxocholest-4-en-26-oyl-CoA => Propanoyl-CoA + 3-Oxochol-4-en-24-oyl-CoA. 3,24-Dioxocholest-4-en-26-oyl-CoA + CoA <=> 3-Oxochol-4-en-24-oyl-CoA + Propanoyl-CoA (R13467, EC 2.3.1.16). Catalysed by acetyl-CoA acyltransferase: fadA-1, fadA-2, fadA-3.
- 3,22-Dioxochol-4-en-24-oyl-CoA => Acetyl-CoA + 3-Oxopregnene-20-carboxyl-CoA. 3,22-Dioxochol-4-en-24-oyl-CoA + CoA <=> 3-Oxopregnene-20-carboxyl-CoA + Acetyl-CoA (R13471, EC 2.3.1.16). Catalysed by acetyl-CoA acyltransferase: fadA-1, fadA-2, fadA-3.

Name of this pathway: Steroid degradation - Shewanella violacea
KEGG pathway svo00984
Class: Metabolism > Xenobiotics biodegradation and metabolism
